A KEGG organism pathway
Organism: Drosophila hydei (Eukaryotes > Animals > Insects > Diptera)
Projected from a reference pathway through KEGG orthologs, so not all of it need apply to this organism.

Reactions
- (Glc)3 (GlcNAc)2 (Man)9 (PP-Dol)1 + Protein asparagine => Dolichyl diphosphate + (Glc)3 (GlcNAc)2 (Man)9 (Asn)1. Protein asparagine + G00008 <=> Dolichyl diphosphate + G00009 (R05976, EC 2.4.99.18). Catalysed by dolichyl-diphosphooligosaccharide---protein glycosyltransferase: Stt3A (111594079), Stt3B (111600814); dolichyl-diphosphooligosaccharide---protein glycosyltransferase subunit 1 (ribophorin I): 111603914; dolichyl-diphosphooligosaccharide---protein glycosyltransferase subunit 2 (ribophorin II): OstDelta (111605354); dolichyl-diphosphooligosaccharide---protein glycosyltransferase subunit DAD1/OST2: Dad1 (111598948); dolichyl-diphosphooligosaccharide---protein glycosyltransferase subunit DDOST/WBP1: Ost48 (111596805); dolichyl-diphosphooligosaccharide---protein glycosyltransferase subunit MAGT1/TUSC3: Ostgamma (111596225); oligosaccharyltransferase complex subunit OSTC: 111599381; transmembrane protein 258: kud (111594885); dolichyl-diphosphooligosaccharide--protein glycosyltransferase subunit KCP2: 111598496.
- (GlcNAc)2 (Man)9 (Asn)1 => (GlcNAc)2 (Man)8 (Asn)1. H2O + G00011 <=> D-Mannose + G10694 (R06722, EC 3.2.1.209). Catalysed by endoplasmic reticulum Man9GlcNAc2 1,2-alpha-mannosidase: alpha-Man-Ib (111599442).
- (GlcNAc)2 (Man)8 (Asn)1 => (GlcNAc)2 (Man)5 (Asn)1. G10694 + 3 H2O <=> G00012 + 3 D-Mannose (R12479, EC 3.2.1.113). Catalysed by mannosyl-oligosaccharide alpha-1,2-mannosidase: alpha-Man-Ia (111593076).
- (GlcNAc)2 (Man)5 (Asn)1 => (GlcNAc)3 (Man)5 (Asn)1. UDP-N-acetyl-D-glucosamine + G00012 <=> UDP + G00013 (R05983, EC 2.4.1.101). Catalysed by alpha-1,3-mannosyl-glycoprotein beta-1,2-N-acetylglucosaminyltransferase: 111600729.
- (GlcNAc)3 (Man)5 (Asn)1 => (GlcNAc)3 (Man)3 (Asn)1. G00013 + 2 H2O <=> G00014 + 2 alpha-D-Mannose (R05984, EC 3.2.1.114). Catalysed by alpha-mannosidase II: alpha-Man-IIa (111593673).
- (GlcNAc)3 (Man)3 (Asn)1 => (GlcNAc)4 (Man)3 (Asn)1. UDP-N-acetyl-D-glucosamine + G00014 <=> UDP + G00015 (R05985, EC 2.4.1.143). Catalysed by alpha-1,6-mannosyl-glycoprotein beta-1,2-N-acetylglucosaminyltransferase: Mgat2 (111596410), 111599480.
- (GlcNAc)4 (Man)3 (Asn)1 => Core fucose. GDP-L-fucose + G00015 <=> GDP + Core fucose (R05988, EC 2.4.1.68). Catalysed by glycoprotein 6-alpha-L-fucosyltransferase: FucT6 (111605113).
- (GlcNAc)4 (Man)3 (Xyl)1 (Asn)1 => (GlcNAc)4 (LFuc)1 (Man)3 (Xyl)1 (Asn)1. GDP-L-fucose + G00179 <=> GDP + G13056 (R09318, EC 2.4.1.214). Catalysed by glycoprotein 3-alpha-L-fucosyltransferase: FucTA (111595062).
- (GlcNAc)3 (Man)3 (Asn)1 => (GlcNAc)3 (LFuc)1 (Man)3 (Asn)1. GDP-L-fucose + G00014 <=> GDP + G10770 (R09319, EC 2.4.1.68). Catalysed by glycoprotein 6-alpha-L-fucosyltransferase: FucT6.
- (Gal)1 (GlcNAc)3 (LFuc)1 (Man)3 (Asn)1 => (Gal)1 (GlcNAc)2 (LFuc)1 (Man)3 (Asn)1. G13057 + H2O <=> N-Acetyl-D-glucosamine + G13058 (R09323, EC 3.2.1.52). Catalysed by hexosaminidase: 111601352.
- (GlcNAc)3 (LFuc)1 (Man)3 (Asn)1 => (GlcNAc)3 (LFuc)2 (Man)3. GDP-L-fucose + G10770 <=> GDP + G05477 (R11318, EC 2.4.1.214). Catalysed by glycoprotein 3-alpha-L-fucosyltransferase: FucTA.
- (GlcNAc)3 (LFuc)2 (Man)3 => (GlcNAc)2 (LFuc)2 (Man)3 (Asn)1. G05477 + H2O <=> G10920 + N-Acetyl-D-glucosamine (R11317, EC 3.2.1.52). Catalysed by beta-hexosaminidase Fdl: 111593187.
- UDP-N-acetyl-D-glucosamine + N-Acetyl-D-glucosaminyldiphosphodolichol <=> UDP + N,N'-Chitobiosyldiphosphodolichol (R05970, EC 2.4.1.141). Catalysed by beta-1,4-N-acetylglucosaminyltransferase: Alg13 (111601405); beta-1,4-N-acetylglucosaminyltransferase: Alg14 (111596820).
- GDP-D-mannose + N,N'-Chitobiosyldiphosphodolichol <=> GDP + G00003 (R05972, EC 2.4.1.142). Catalysed by beta-1,4-mannosyltransferase: Alg1 (111601361).
- GDP-D-mannose + G00003 <=> GDP + G00004 (R05973, EC 2.4.1.132). Catalysed by alpha-1,3/alpha-1,6-mannosyltransferase: Alg2 (111591933).
- G00005 + GDP-D-mannose <=> G10526 + GDP (R06127, EC 2.4.1.131). Catalysed by alpha-1,2-mannosyltransferase: Alg11 (111592333).
- G10526 + GDP-D-mannose <=> G00006 + GDP (R06128, EC 2.4.1.131). Catalysed by alpha-1,2-mannosyltransferase: Alg11.
- GDP-D-mannose + G00004 <=> GDP + G00005 (R06238, EC 2.4.1.257). Catalysed by alpha-1,3/alpha-1,6-mannosyltransferase: Alg2.
- Dolichyl phosphate D-mannose + G00006 <=> Dolichyl phosphate + G10595 (R06258, EC 2.4.1.258). Catalysed by alpha-1,3-mannosyltransferase: Alg3 (111599911).
- Dolichyl phosphate D-mannose + G10596 <=> Dolichyl phosphate + G10597 (R06260, EC 2.4.1.260). Catalysed by alpha-1,6-mannosyltransferase: Alg12 (111602790).
- Dolichyl phosphate D-mannose + G10597 <=> Dolichyl phosphate + G00007 (R06261, EC 2.4.1.261). Catalysed by alpha-1,2-mannosyltransferase: Alg9 (111598532).

Interactions and regulation (reference wiring, genes placed by orthology)
- Key: -> activation, -| inhibition, => induced expression, =| repressed expression, --- binding, -+- dissociation, ..> indirect effect, -/- lost interaction, ... state change.
- alpha-Man-Ib is linked to alpha-Man-Ia (relation type not given)
- alpha-Man-Ia is linked to 111600729 [MGAT1] (relation type not given)
- 111600729 [MGAT1] is linked to alpha-Man-IIa (relation type not given)
- alpha-Man-IIa is linked to Mgat2/111599480 [MGAT2] (relation type not given)
- FucTA is linked to Hexo1/Hexo2 (relation type not given)

Other genes on the map
- Hexo1 (111595271): chitooligosaccharidolytic beta-N-acetylglucosaminidase [K12373; EC 3.2.1.52]
- Hexo2 (111603120): chitooligosaccharidolytic beta-N-acetylglucosaminidase [K12373; EC 3.2.1.52]
- 111598412: alpha-(1,3)-fucosyltransferase

The pathway described above: Various types of N-glycan biosynthesis - Drosophila hydei
KEGG pathway dhe00513
Class: Metabolism > Glycan biosynthesis and metabolism

Modules complete in this genome
- N-glycosylation by oligosaccharyltransferase (M00072)
